# Cobalamin transport and metabolism - Sander vitreus (walleye)
KEGG pathway svit04980
Organism: Sander vitreus (walleye) (Eukaryotes > Animals > Fishes > other Teleostei)
Projected from a reference pathway through KEGG orthologs, so not all of it need apply to this organism.
Only part of this genome's gene assignments is listed here.
Class: Organismal Systems > Digestive system

[Interactions and regulation (reference wiring, genes placed by orthology)]
znf143b is linked to thap11 (relation type not given).
mmab activates Cob(II)alamin by binding.
Cobamide coenzyme activates mmut.

[Genes]
mmab (144518189): cob(I)alamin adenosyltransferase [K00798; EC 2.5.1.17]
mmut (144533285): methylmalonyl-CoA mutase [K01847; EC 5.4.99.2]
abcd4 (144533046): ATP-binding cassette, subfamily D (ALD), member 4 [K05678; EC 7.6.2.8]
lmbrd1 (144532256): LMBR1 domain-containing protein 1 [K14617]
znf143b (144521896): zinc finger protein 143/76 [K20828]
thap11 (144517570): THAP domain-containing protein 11 [K23211]
